Organism: Petunia axillaris
Source: MapMan bin assignment (PLAZA 5.0)

Methyl-tetrahydrofolate-dependent synthase (3):
Peaxi162Scf00163g00910, Peaxi162Scf00163g01014, Peaxi162Scf00342g00928

MapMan bin: Amino acid metabolism > biosynthesis > aspartate family > aspartate-derived amino acids > methionine > L-homocysteine S-methyltransferase activities
Identifier: 4.1.2.2.6.2
Parent bin: Amino acid metabolism > biosynthesis > aspartate family > aspartate-derived amino acids > methionine
Child terms with annotated genes: Amino acid metabolism > biosynthesis > aspartate family > aspartate-derived amino acids > methionine > L-homocysteine S-methyltransferase activities > methyl-tetrahydrofolate-dependent methionine synthase (3)
